Pathway: Fructose and mannose metabolism - Pseudomonas fakonensis
KEGG pathway pfak00051
Organism: Pseudomonas fakonensis (Prokaryotes > Bacteria > other Gammaproteobacteria > Pseudomonas)
Projected from a reference pathway through KEGG orthologs, so not all of it need apply to this organism.
Class: Metabolism > Carbohydrate metabolism

GDP-Man biosynthesis, Fru-6P => GDP-Man (module M01000, complete in this genome)
Step 1: D-Fructose 6-phosphate <=> D-Mannose 6-phosphate. D-Mannose 6-phosphate <=> D-Fructose 6-phosphate (R00772, EC 5.3.1.8). Catalysed by mannose-1-phosphate guanylyltransferase / mannose-6-phosphate isomerase: KSS94_04560.
Step 2: D-Mannose 6-phosphate <=> D-Mannose 1-phosphate (R01818, EC 5.4.2.8). Catalysed by phosphomannomutase / phosphoglucomutase: KSS94_26515.
Step 3: D-Mannose 1-phosphate => GDP-mannose. GTP + D-Mannose 1-phosphate <=> Diphosphate + GDP-mannose (R00885, EC 2.7.7.13). Catalysed by mannose-1-phosphate guanylyltransferase / mannose-6-phosphate isomerase: KSS94_04560.

Further reactions
- D-Fructose => D-Fructose 6-phosphate. ATP + D-Fructose <=> ADP + D-Fructose 6-phosphate (R00760, EC 2.7.1.4). Catalysed by fructokinase: KSS94_17130.
- D-Fructose 1,6-bisphosphate => D-Fructose 6-phosphate. D-Fructose 1,6-bisphosphate + H2O <=> D-Fructose 6-phosphate + Orthophosphate (R00762, EC 3.1.3.11). Catalysed by fructose-1,6-bisphosphatase I: KSS94_25065.
- D-Fructose 1,6-bisphosphate <=> D-Glyceraldehyde 3-phosphate. D-Fructose 1,6-bisphosphate <=> Glycerone phosphate + D-Glyceraldehyde 3-phosphate (R01068, EC 4.1.2.13). Catalysed by fructose-bisphosphate aldolase, class II: fba (KSS94_24660).
- D-Glyceraldehyde 3-phosphate <=> Glycerone phosphate (R01015, EC 5.3.1.1). Catalysed by triosephosphate isomerase (TIM): tpiA (KSS94_03745).
- D-Fructose 1-phosphate <=> Glycerone phosphate + D-Glyceraldehyde (R02568, EC 4.1.2.13). Catalysed by fructose-bisphosphate aldolase, class II: fba.
- D-Fructose 1-phosphate => D-Fructose 1,6-bisphosphate. ATP + D-Fructose 1-phosphate <=> ADP + D-Fructose 1,6-bisphosphate (R13203, EC 2.7.1.56). Catalysed by 1-phosphofructokinase: pfkB (KSS94_22715).
- D-Fructose => D-Fructose 1-phosphate. Protein N(pi)-phospho-L-histidine + D-Fructose <=> Protein histidine + D-Fructose 1-phosphate (R03232, EC 2.7.1.202). Catalysed by fructose PTS system EIIBC or EIIC component: KSS94_22710.
- GDP-mannose => GDP-D-mannuronate. GDP-mannose + H2O + 2 NAD+ <=> GDP-D-mannuronate + 2 NADH + 2 H+ (R00880, EC 1.1.1.132). Catalysed by GDP-mannose 6-dehydrogenase: KSS94_04615.
- GDP-D-mannuronate => (beta-D-Mannuronate)n. GDP-D-mannuronate + (beta-D-Mannuronate)n <=> (beta-D-Mannuronate)n + GDP (R08692, EC 2.4.1.33). Catalysed by mannuronan synthase: KSS94_04610; mannuronan synthase: KSS94_04605.
- (beta-D-Mannuronate)n <=> (Alginate)n (R08693, EC 5.1.3.37). Catalysed by mannuronan 5-epimerase: algG (KSS94_04590).
- (Alginate)n <=> Oligouronide with 4-deoxy-alpha-L-erythro-hex-4-enopyranuronosyl group (R03706, EC 4.2.2.3). Catalysed by poly(beta-D-mannuronate) lyase: KSS94_04580.
- L-Fuculose 1-phosphate => (S)-Lactaldehyde + Glycerone phosphate. L-Fuculose 1-phosphate <=> Glycerone phosphate + (S)-Lactaldehyde (R02262, EC 4.1.2.17). Catalysed by L-fuculose-phosphate aldolase: KSS94_14225.
- Mannitol <=> D-Fructose. Mannitol + NAD+ <=> D-Fructose + NADH + H+ (R00868, EC 1.1.1.67). Catalysed by mannitol 2-dehydrogenase: KSS94_17120.

Modules complete in this genome
- GDP-Man biosynthesis, Fru-6P => GDP-Man (M01000)
